Pathway: Autophagy - animal - Ctenopharyngodon idella (grass carp)
KEGG pathway cide04140
Organism: Ctenopharyngodon idella (grass carp) (Eukaryotes > Animals > Fishes > Cypriniformes)
Projected from a reference pathway through KEGG orthologs, so not all of it need apply to this organism.
Class: Cellular Processes > Transport and catabolism

Interactions and regulation (reference wiring, genes placed by orthology)
* The complex of igf1ra/igf1rb + ins/insb/127508035 [INS] activates irs1 group (irs1, irs2a, irs4b, irs2b).
* The complex of igf1ra/igf1rb + ins/insb/127508035 [INS] indirectly activates hrasa group (hrasa, hrasb, kras, nras, mrasa, mrasb, rras, rras2, zgc:55558).
* irs1 group activates pik3cb group (pik3cb, pik3cd, pik3ca, pik3r2, pik3r1, pik3r3b, zgc:158659).
* pik3cb group activates Phosphatidylinositol-3,4,5-trisphosphate by phosphorylation.
* Phosphatidylinositol-3,4,5-trisphosphate activates pdpk1b/pdpk1a.
* pdpk1b/pdpk1a activates akt1 group (akt1, akt2, akt3b, akt2l, akt3a, 127498588 [AKT], 127502735 [AKT]) by phosphorylation.
* akt1 group inhibits the complex of tsc2 + tsc1b/tsc1a by phosphorylation.
* The complex of tsc2 + tsc1b/tsc1a inhibits rhebl1.
* rhebl1 activates the complex of rptor + deptor/si:dkeyp-97e7.9 + mtor + akt1s1 + mlst8.
* The complex of rptor + deptor/si:dkeyp-97e7.9 + mtor + akt1s1 + mlst8 activates igbp1 and rps6kb1b/rps6kb1a.
* The complex of rptor + deptor/si:dkeyp-97e7.9 + mtor + akt1s1 + mlst8 inhibits ulk1b/ulk1a/ulk2 and atg13 by phosphorylation.
* rps6kb1b/rps6kb1a indirectly inhibits irs1 group.
* igbp1 activates ppp2caa/ppp2cab/ppp2cb.
* ppp2caa/ppp2cab/ppp2cb inhibits ulk1b/ulk1a/ulk2 by dephosphorylation.
* ulk1b/ulk1a/ulk2 activates rb1cc1, atg13, becn1 and ambra1b/ambra1a by phosphorylation.
* ulk1b/ulk1a/ulk2 activates atg14.
* ulk1b/ulk1a/ulk2 binds atg101.
* atg13 binds rb1cc1 and atg101.
* atg13 activates atg14 and vmp1.
* rb1cc1 activates atg16l1/127495624 [ATG16L2].
* vmp1 activates becn1.
* becn1 activates pik3c3.
* pik3c3 activates 1-Phosphatidyl-D-myo-inositol by phosphorylation.
* atg14 binds becn1.
* ambra1b/ambra1a activates becn1 by phosphorylation.
* ambra1b/ambra1a activates traf6.
* traf6 activates ulk1b/ulk1a/ulk2 by ubiquitination.
* hrasa group indirectly activates pdpk1b/pdpk1a.
* hrasa group activates raf1a/raf1b.
* raf1a/raf1b activates map2k1/map2k2b/map2k2a by phosphorylation.
* map2k1/map2k2b/map2k2a activates mapk3/mapk1 by phosphorylation.
* mapk3/mapk1 activates the complex of tsc2 + tsc1b/tsc1a by phosphorylation.
* ptena/ptenb inhibits Phosphatidylinositol-3,4,5-trisphosphate by dephosphorylation.
* deptor/si:dkeyp-97e7.9 inhibits mtor.
* The complex of c9orf72 + wdr41 activates rab8a/rab39bb.
* rab8a/rab39bb binds GDP.
* rab8a/rab39bb binds GTP.
* rab8a/rab39bb activates sqstm1.
* rab1aa/rab1ab/zgc:171927 activates c9orf72.
* c9orf72 binds ulk1b/ulk1a/ulk2, atg13 and rb1cc1.
* hif1al/hif1ab/hif1aa indirectly activates ddit4 and bnip4/bnip3/zgc:73226.
* bnip4/bnip3/zgc:73226 inhibits rhebl1 and the complex of bcl2b/bcl2a + bcl2l1.
* The complex of bcl2b/bcl2a + bcl2l1 inhibits becn1.
* ddit4 activates the complex of tsc2 + tsc1b/tsc1a.
* prkcda/prkcdb activates mapk9 group (mapk9, mapk8b, mapk8a, 127503882 [JNK], 127524755 [JNK]).
* mapk9 group inhibits the complex of bcl2b/bcl2a + bcl2l1 by phosphorylation.
* The complex of rraga + rragca/rragcb activates the complex of rptor + deptor/si:dkeyp-97e7.9 + mtor + akt1s1 + mlst8.
* mlst8 binds mtor.
* 127496481 [STK11]/127501770 [STK11] activates prkaa2/prkaa1 by phosphorylation.
* prkaa2/prkaa1 activates the complex of tsc2 + tsc1b/tsc1a by phosphorylation.
* prkaa2/prkaa1 inhibits rptor by phosphorylation.
* rptor binds mtor.
* 127503404 [CAMKK2]/127524960 [CAMKK2] activates prkaa2/prkaa1 by phosphorylation.
* map3k7 activates prkaa2/prkaa1 by phosphorylation.
* prkacbb/prkacab/prkacba inhibits prkaa2/prkaa1, ulk1b/ulk1a/ulk2, atg13 and gabarapl2 group (gabarapl2, gabarapa, gabarapb, map1lc3c, zgc:92606) by phosphorylation.
* prkacbb/prkacab/prkacba activates akt1s1 by phosphorylation.
* akt1s1 inhibits mtor and rptor.
* itpr1a/itpr1b inhibits becn1.
* tp53inp2b activates vmp1 and gabarapl2 group.
* stx17 activates atg14.
* sh3glb1a/sh3glb1b activates uvrag.
* uvrag indirectly inhibits atg14.
* uvrag activates rubcn and becn1.
* rubcn indirectly inhibits pik3c3.
* ern1/ern2 indirectly activates mapk9 group.
* eif2ak3 activates eif2s1a/eif2s1b by phosphorylation.
* eif2ak4 activates eif2s1a/eif2s1b by phosphorylation.
* dapk3 group (dapk3, dapk2b, dapk1, dapk2a, si:dkey-240h12.4) activates becn1 by phosphorylation.
* badb inhibits the complex of bcl2b/bcl2a + bcl2l1.
* hmgb1b/hmgb1a activates becn1.
* pik3r4 activates pik3c3.
* mtmr4 group (mtmr4, mtmr3, 127512726 [MTMR3_4], 127513164 [MTMR3_4]) inhibits 1-Phosphatidyl-1D-myo-inositol 3-phosphate by dephosphorylation.
* 1-Phosphatidyl-1D-myo-inositol 3-phosphate activates zfyve1/si:ch211-11n16.2.
* mtmr14 inhibits 1-Phosphatidyl-1D-myo-inositol 3-phosphate by dephosphorylation.
* atg7 activates atg12 and gabarapl2 group.
* atg12 binds atg5.
* atg10 activates atg12.
* atg16l1/127495624 [ATG16L2] binds the complex of atg5 + atg12.
* rab33bb/rab33ba/zgc:101559 activates atg16l1/127495624 [ATG16L2].
* The complex of atg12 + atg5 + atg16l1/127495624 [ATG16L2] activates atg3.
* The complex of atg12 + atg5 + atg16l1/127495624 [ATG16L2] indirectly activates gabarapl2 group.
* atg3 activates gabarapl2 group.
* prkcq indirectly activates gabarapl2 group.
* atg4c activates gabarapl2 group.
* cflarb/cflara inhibits atg3.
* Phosphatidylethanolamine binds gabarapl2 group.
* gabarapl2 group binds sqstm1 group (sqstm1, optn, calcoco2, wdfy3).
* sqstm1 group binds uba52 group (uba52, rps27a, ubb, ubc, 127524523 [RP-S27Ae]).
* stx17 binds snap29.
* snap29 binds vamp8/si:ch73-234b20.5.
* ykt6 binds snap29.
* snap29 binds stx7l.
* gabarapl2 group binds epg5, plekhm1, vps11 group (vps11, vps16, vps18, vps33a, vps39, vps41) and birc6.
* epg5 binds rab7b group (rab7b, rab7a, zgc:100918, si:dkey-13a21.4).
* vps11 group binds rab7b group.
* plekhm1 binds rab7b group.

Genes
* pik3c3 (127516090): phosphatidylinositol 3-kinase [K00914; EC 2.7.1.137]
* pik3cb (127496217): phosphatidylinositol-4,5-bisphosphate 3-kinase catalytic subunit alpha/beta/delta [K00922; EC 2.7.1.153]
* zgc:158659 (127504512): phosphatidylinositol 4,5-bisphosphate 3-kinase catalytic subunit alpha isoform isoform X1 [K00922; EC 2.7.1.153]
* pik3cd (127504906): phosphatidylinositol-4,5-bisphosphate 3-kinase catalytic subunit alpha/beta/delta [K00922; EC 2.7.1.153]
* pik3ca (127522246): phosphatidylinositol-4,5-bisphosphate 3-kinase catalytic subunit alpha/beta/delta [K00922; EC 2.7.1.153]
* ptena (127499167): phosphatase and tensin homolog A isoform X1 [K01110; EC 3.1.3.16, 3.1.3.48, 3.1.3.67]
* ptenb (127523380): phosphatidylinositol 3,4,5-trisphosphate 3-phosphatase and dual-specificity protein phosphatase PTEN isoform X1 [K01110; EC 3.1.3.16, 3.1.3.48, 3.1.3.67]
* ctsba (127498308): cathepsin B isoform X1 [K01363; EC 3.4.22.1]
* ctsbb (127501960): cathepsin Bb [K01363; EC 3.4.22.1]
* 127502348: cathepsin B-like [K01363; EC 3.4.22.1]
* ctsl.1 (127499012): cathepsin L [K01365; EC 3.4.22.15]
* ctsll (127512452): cathepsin L [K01365; EC 3.4.22.15]
* ctsla (127513355): cathepsin L [K01365; EC 3.4.22.15]
* cts12 (127521886): cathepsin L [K01365; EC 3.4.22.15]
* ctsd (127499438): cathepsin D [K01379; EC 3.4.23.5]
* napsa (127508525): napsin-A [K01379; EC 3.4.23.5]
* badb (127515266): Bcl-2-antagonist of cell death [K02158]
* bcl2b (127498514): apoptosis regulator Bcl-2 [K02161]
* bcl2a (127505882): apoptosis regulator Bcl-2a isoform X1 [K02161]
* pik3r2 (127502660): phosphoinositide-3-kinase regulatory subunit alpha/beta/delta [K02649]
* pik3r1 (127512708): phosphoinositide-3-kinase regulatory subunit alpha/beta/delta [K02649]
* pik3r3b (127514273): phosphoinositide-3-kinase regulatory subunit alpha/beta/delta [K02649]
* hrasa (127507367): HRas proto-oncogene, GTPase a [K02833]
* hrasb (127516364): HRas proto-oncogene, GTPase b [K02833]
* uba52 (127522690): ubiquitin-60S ribosomal protein L40 [K02927]
* rps27a (127514357): ubiquitin-40S ribosomal protein S27a [K02977]
* 127524523: ubiquitin-40S ribosomal protein S27a [K02977]
* traf6 (127515905): TNF receptor-associated factor 6 [K03175; EC 2.3.2.27]
* eif2s1a (127498877): translation initiation factor 2 subunit 1 [K03237]
* eif2s1b (127502111): translation initiation factor 2 subunit 1 [K03237]
* prkacbb (127506489): protein kinase, cAMP-dependent, catalytic, beta b [K04345; EC 2.7.11.11]
* prkacab (127519370): cAMP-dependent protein kinase catalytic subunit alpha [K04345; EC 2.7.11.11]
* prkacba (127522428): protein kinase, cAMP-dependent, catalytic, beta a [K04345; EC 2.7.11.11]
* raf1a (127504685): raf-1 proto-oncogene, serine/threonine kinase a isoform X1 [K04366; EC 2.7.11.1]
* raf1b (127522563): RAF proto-oncogene serine/threonine-protein kinase isoform X1 [K04366; EC 2.7.11.1]
* map2k1 (127499431): dual specificity mitogen-activated protein kinase kinase 1 [K04368; EC 2.7.12.2]
* map2k2b (127502256): dual specificity mitogen-activated protein kinase kinase 2b [K04369; EC 2.7.12.2]
* map2k2a (127519987): dual specificity mitogen-activated protein kinase kinase 2a [K04369; EC 2.7.12.2]
* mapk3 (127509562): mitogen-activated protein kinase 3 [K04371; EC 2.7.11.24]
* mapk1 (127513496): mitogen-activated protein kinase 1 isoform X1 [K04371; EC 2.7.11.24]
* ppp2caa (127494566): protein phosphatase 2 catalytic subunit alpha a [K04382; EC 3.1.3.16]
* ppp2cab (127503213): serine/threonine-protein phosphatase 2A catalytic subunit alpha isoform [K04382; EC 3.1.3.16]
* ppp2cb (127521315): serine/threonine-protein phosphatase 2A catalytic subunit beta isoform [K04382; EC 3.1.3.16]
* map3k7 (127502775): mitogen-activated protein kinase kinase kinase 7 isoform X1 [K04427; EC 2.7.11.25]
* mapk9 (127503188): mitogen-activated protein kinase 9 [K04440; EC 2.7.11.24]
* 127503882: mitogen-activated protein kinase 10 isoform X1 [K04440; EC 2.7.11.24]
* mapk8b (127523601): mitogen-activated protein kinase 8 isoform X1 [K04440; EC 2.7.11.24]
* 127524755: mitogen-activated protein kinase 10-like isoform X1 [K04440; EC 2.7.11.24]
* mapk8a (127524923): mitogen-activated protein kinase 8 isoform X1 [K04440; EC 2.7.11.24]
* 127498588: RAC-alpha serine/threonine-protein kinase [K04456; EC 2.7.11.1]
* akt1 (127498690): RAC-alpha serine/threonine-protein kinase [K04456; EC 2.7.11.1]
* akt2 (127499652): RAC-beta serine/threonine-protein kinase [K04456; EC 2.7.11.1]
* 127502735: RAC-alpha serine/threonine-protein kinase isoform X1 [K04456; EC 2.7.11.1]
* akt3b (127513634): RAC-gamma serine/threonine-protein kinase [K04456; EC 2.7.11.1]
* akt2l (127521951): v-akt murine thymoma viral oncogene homolog 2, like [K04456; EC 2.7.11.1]
* akt3a (127525380): RAC-gamma serine/threonine-protein kinase isoform X1 [K04456; EC 2.7.11.1]
* 127508035: insulin [K04526]
* ins (127512529): insulin [K04526]
* insb (127525708): LOW QUALITY PROTEIN: preproinsulin b [K04526]
* bcl2l1 (127505371): bcl-2-like protein 1 [K04570]
* rps6kb1b (127496111): ribosomal protein S6 kinase beta-1 [K04688; EC 2.7.11.1]
* rps6kb1a (127520741): ribosomal protein S6 kinase beta-1 isoform X1 [K04688; EC 2.7.11.1]
* cflarb (127519170): CASP8 and FADD-like apoptosis regulator [K04724]
* cflara (127522206): CASP8 and FADD-like apoptosis regulator [K04724]
* itpr1a (127514964): inositol 1,4,5-trisphosphate receptor type 1 isoform X1 [K04958]
* itpr1b (127522689): inositol 1,4,5-trisphosphate receptor type 1 isoform X1 [K04958]
* igf1ra (127500363): insulin-like growth factor 1a receptor isoform X1 [K05087; EC 2.7.10.1]
* igf1rb (127516213): insulin-like growth factor 1b receptor [K05087; EC 2.7.10.1]
* tbk1 (127511466): LOW QUALITY PROTEIN: serine/threonine-protein kinase TBK1 [K05410; EC 2.7.11.10]
* prkcda (127514019): protein kinase C, delta a [K06068; EC 2.7.11.13]
* prkcdb (127522064): protein kinase C, delta b [K06068; EC 2.7.11.13]
* pdpk1b (127505885): 3-phosphoinositide dependent protein kinase 1b isoform X1 [K06276; EC 2.7.11.1]
* pdpk1a (127509098): 3-phosphoinositide-dependent protein kinase 1a [K06276; EC 2.7.11.1]
* lamp1a (127508936): lysosome-associated membrane glycoprotein 1a [K06528]
* lamp1b (127518577): lysosome-associated membrane glycoprotein 1b [K06528]
* irs2a (127509202): insulin receptor substrate 2a isoform X1 [K07187]
* irs4b (127515379): insulin receptor substrate 2-B isoform X1 [K07187]
* irs2b (127518345): insulin receptor substrate 2 [K07187]
* prkaa2 (127502675): 5'-AMP-activated protein kinase catalytic subunit alpha-2 [K07198; EC 2.7.11.31]
* prkaa1 (127512635): 5'-AMP-activated protein kinase catalytic subunit alpha-1 [K07198; EC 2.7.11.31]
* mtor (127517590): serine/threonine-protein kinase mTOR isoform X1 [K07203; EC 2.7.11.1]
* rptor (127514851): regulatory associated protein of mTOR [K07204]
* tsc1b (127503535): TSC complex subunit 1b isoform X1 [K07206]
* tsc1a (127512701): TSC complex subunit 1a isoform X1 [K07206]
* tsc2 (127520890): tuberin isoform X1 [K07207]
* rhebl1 (127513887): ras homolog, mTORC1 binding like 1 [K07208]
* 127496481: serine/threonine-protein kinase STK11-like [K07298; EC 2.7.11.1]
* 127501770: serine/threonine-protein kinase STK11-like [K07298; EC 2.7.11.1]
* 127503404: calcium/calmodulin-dependent protein kinase kinase 2-like isoform X1 [K07359; EC 2.7.11.17]
* 127524960: calcium/calmodulin-dependent protein kinase kinase 2-like isoform X1 [K07359; EC 2.7.11.17]
* kras (127506985): GTPase KRas [K07827]
* zgc:55558 (127508487): GTPase KRas [K07827]
* nras (127517208): GTPase NRas [K07828]
* rras (127508034): ras-related protein R-Ras [K07830]
* rras2 (127515439): ras-related protein R-Ras2 isoform X1 [K07830]
* mrasa (127518891): Ras-related protein M-Ras [K07831]
* mrasb (127521489): Ras-related protein M-Ras [K07831]
* zgc:171927 (127495060): ras-related protein ORAB-1 [K07874]
* rab1aa (127513501): RAB1A, member RAS oncogene family a [K07874]
* rab1ab (127525500): ras-related protein Rab-1A [K07874]
* rab7b (127517089): ras-related protein Rab-7b [K07897; EC 3.6.5.2]
* zgc:100918 (127520254): ras-related protein rab7-like [K07897; EC 3.6.5.2]
* rab7a (127522072): ras-related protein Rab-7a isoform X1 [K07897; EC 3.6.5.2]
* si:dkey-13a21.4 (127522391): ras-related protein Rab-7a isoform X1 [K07897; EC 3.6.5.2]
* rab8a (127494153): ras-related protein Rab-8A [K07901]
* rab33bb (127516550): ras-related protein Rab-33B [K07920]
* zgc:101559 (127519079): ras-related protein Rab-33B-like [K07920]
* rab33ba (127525637): RAB33B, member RAS oncogene family a [K07920]
* rab39bb (127516131): RAB39B, member RAS oncogene family b [K07925]
* mlst8 (127523994): target of rapamycin complex subunit LST8 [K08266]
* hif1al (127495103): hypoxia inducible factor 1 subunit alpha, like isoform X1 [K08268]
* hif1ab (127502086): hypoxia inducible factor 1 subunit alpha b [K08268]
* hif1aa (127525290): hypoxia inducible factor 1 subunit alpha a isoform X1 [K08268]
* ulk2 (127495097): serine/threonine-protein kinase ULK2 isoform X1 [K08269; EC 2.7.11.1]
* ddit4 (127524056): DNA-damage-inducible transcript 4 [K08270]
* atg13 (127515268): autophagy-related protein 13 [K08331]
* pik3r4 (127497412): phosphoinositide 3-kinase regulatory subunit 4 [K08333; EC 2.7.11.1]
* becn1 (127523954): beclin [K08334]
* atg12 (127497669): ubiquitin-like protein ATG12 [K08336]
* atg7 (127522948): LOW QUALITY PROTEIN: ubiquitin-like modifier-activating enzyme ATG7 [K08337]
* atg5 (127497154): autophagy-related protein 5 [K08339]
* zgc:92606 (127496750): gamma-aminobutyric acid receptor-associated protein-like 1 [K08341]
* gabarapl2 (127507107): gamma-aminobutyric acid receptor-associated protein-like 2 [K08341]
* gabarapa (127512385): GABA(A) receptor-associated protein a [K08341]
* gabarapb (127515651): GABA(A) receptor-associated protein b [K08341]
* atg4c (127513991): cysteine protease ATG4C [K08342; EC 3.4.22.-]
* atg3 (127514631): ubiquitin-like-conjugating enzyme ATG3 [K08343]
* stx7l (127502557): syntaxin-7 [K08488]
* stx17 (127497594): syntaxin 17 [K08491]
* snap29 (127517893): synaptosomal-associated protein 29 [K08509]
* vamp8 (127513030): vesicle-associated membrane protein 8 [K08512]
* si:ch73-234b20.5 (127521678): vesicle-associated membrane protein 8 [K08512]
* ykt6 (127521263): synaptobrevin homolog YKT6 [K08516]
* ubb (127513500): polyubiquitin-B isoform X1 [K08770]
* ubc (127520192): polyubiquitin-C [K08770]
* dapk3 (127498547): death-associated protein kinase 3 [K08803; EC 2.7.11.1]
* si:dkey-240h12.4 (127501220): death-associated protein kinase 2 [K08803; EC 2.7.11.1]
* dapk2b (127507022): death-associated protein kinase 2 isoform X1 [K08803; EC 2.7.11.1]
* dapk1 (127513352): death-associated protein kinase 1 isoform X1 [K08803; EC 2.7.11.1]
* dapk2a (127516041): death-associated protein kinase 2a isoform X1 [K08803; EC 2.7.11.1]
* ern1 (127508746): serine/threonine-protein kinase/endoribonuclease IRE1 [K08852; EC 2.7.11.1, 3.1.26.-]
* ern2 (127512818): serine/threonine-protein kinase/endoribonuclease IRE1 isoform X1 [K08852; EC 2.7.11.1, 3.1.26.-]
* eif2ak3 (127525578): eukaryotic translation initiation factor 2-alpha kinase 3 [K08860; EC 2.7.11.1]
* map1lc3c (127522886): microtubule-associated proteins 1A/1B light chain 3C isoform X1 [K10435]
* birc6 (127498022): baculoviral IAP repeat-containing protein 6 isoform X1 [K10586; EC 2.3.2.23]
* hmgb1b (127495794): high mobility group protein B1b [K10802]
* hmgb1a (127521040): high mobility group protein B1a [K10802]
* sh3glb1a (127505740): endophilin-B1a isoform X1 [K11248]
* sh3glb1b (127522000): endophilin-B1b isoform X1 [K11248]
* tank (127518673): TRAF family member-associated NF-kappa-B activator [K12650]
* sqstm1 (127494206): sequestosome-1 isoform X1 [K14381]
* bnip4 (127498434): BCL2 interacting protein 4 [K15464]
* zgc:73226 (127512137): BCL2/adenovirus E1B 19 kDa protein-interacting protein 3 [K15464]
* bnip3 (127523285): BCL2/adenovirus E1B 19 kDa protein-interacting protein 3 [K15464]
* irs1 (127495986): insulin receptor substrate 1-B isoform X1 [K16172]
* akt1s1 (127509144): proline-rich AKT1 substrate 1 [K16184]
* rraga (127494463): Ras-related GTP-binding protein A/B [K16185]
* rragca (127497083): ras-related GTP binding Ca [K16186]
* rragcb (127501433): ras-related GTP binding Cb [K16186]
* eif2ak4 (127498442): eIF-2-alpha kinase GCN2 [K16196; EC 2.7.11.1]
* rb1cc1 (127505927): RB1-inducible coiled-coil protein 1 isoform X1 [K17589]
* si:ch211-11n16.2 (127495490): zinc finger FYVE domain-containing protein 1 [K17603]
* zfyve1 (127502002): zinc finger FYVE domain-containing protein 1 [K17603]
* igbp1 (127513225): immunoglobulin-binding protein 1 [K17606]
* atg10 (127520614): ubiquitin-like-conjugating enzyme ATG10 isoform X1 [K17888]
* atg14 (127498209): beclin 1-associated autophagy-related key regulator [K17889]
* atg16l1 (127495173): autophagy-related protein 16-1 [K17890]
* ambra1b (127507470): activating molecule in BECN1-regulated autophagy protein 1B [K17985]
* ambra1a (127516839): activating molecule in BECN1-regulated autophagy protein 1A isoform X1 [K17985]
* prkcq (127510988): protein kinase C theta type isoform X1 [K18052; EC 2.7.11.13]
* 127512726: myotubularin-related protein 3-like isoform X1 [K18082; EC 3.1.3.48, 3.1.3.64, 3.1.3.95]
* mtmr4 (127513073): myotubularin-related protein 4 isoform X1 [K18082; EC 3.1.3.48, 3.1.3.64, 3.1.3.95]
* 127513164: myotubularin-related protein 3-like isoform X1 [K18082; EC 3.1.3.48, 3.1.3.64, 3.1.3.95]
* mtmr3 (127517055): myotubularin-related protein 3 isoform X1 [K18082; EC 3.1.3.48, 3.1.3.64, 3.1.3.95]
* mtmr14 (127513885): myotubularin-related protein 14 isoform X1 [K18086; EC 3.1.3.64, 3.1.3.95]
* rubcn (127520924): run domain Beclin-1 interacting and cysteine-rich containing protein [K19330]
* atg101 (127520095): autophagy-related protein 101 [K19730]
* optn (127511563): optineurin [K19946]
* vps11 (127520733): vacuolar protein sorting-associated protein 11 [K20179]
* vps16 (127514420): vacuolar protein sorting-associated protein 16 [K20180]
* vps18 (127502000): vacuolar protein sorting-associated protein 18 [K20181]
* vps33a (127513242): vacuolar protein sorting-associated protein 33A [K20182]
* vps39 (127498149): Vam6/Vps39-like protein vacuolar protein sorting-associated protein 39 [K20183]
* vps41 (127506187): vacuolar protein sorting-associated protein 41 [K20184]
* deptor (127497764): DEP domain-containing mTOR-interacting protein [K20402]
* si:dkeyp-97e7.9 (127522460): DEP domain-containing mTOR-interacting protein [K20402]
* 127495624: autophagy-related protein 16-2 [K20868]
* supt20h (127521522): transcription factor SPT20 homolog [K21245]
* tp53inp2b (127504608): tumor protein p53-inducible nuclear protein 2 [K21247]
* vmp1 (127496113): vacuole membrane protein 1 [K21248]
* uvrag (127520084): UV radiation resistance-associated gene protein [K21249]
* calcoco2 (127523642): calcium-binding and coiled-coil domain-containing protein 2 [K21348]
* ulk1b (127503840): serine/threonine-protein kinase ULK1 isoform X1 [K21357; EC 2.7.11.1]
* ulk1a (127517526): serine/threonine-protein kinase ULK1a isoform X1 [K21357; EC 2.7.11.1]
* wdfy3 (127512576): WD repeat and FYVE domain-containing protein 3 [K22262]
* plekhm1 (127523459): pleckstrin homology domain-containing family M member 1 [K23282]
* c9orf72 (127525328): guanine nucleotide exchange protein C9orf72 [K23609]
* wdr41 (127503481): WD repeat-containing protein 41 [K23610]
* epg5 (127512081): ectopic P granules protein 5 [K23883]
